Chondroitin sulfate biosynthesis in Penelope pileata

Class: Glycan metabolism. Proteins placed by automatic annotation (unreviewed entries).

Member: protein xylosyltransferase (EC 2.4.2.26). Genes: Xylt1 (PENPIL_R06285, A0A851N8A6), Xylt2 (PENPIL_R01905, A0A851NRX0)
  L-seryl-[protein] + UDP-alpha-D-xylose = 3-O-(beta-D-xylosyl)-L-seryl-[protein] + UDP + H(+) [RHEA:50192]
